Organism: Zizania palustris. Proteins placed by automatic annotation (unreviewed entries).

Member: serine C-palmitoyltransferase (EC 2.3.1.50). Genes: GUJ93_ZPchr0001g32919 (A0A8J5RTH2), GUJ93_ZPchr0001g32623 (A0A8J5SB40), GUJ93_ZPchr0007g4597 (A0A8J5SRS6), GUJ93_ZPchr0007g3068 (A0A8J5VS81), GUJ93_ZPchr0007g4526 (A0A8J5VYJ4), GUJ93_ZPchr0011g28397 (A0A8J5WFY1), GUJ93_ZPchr0011g28344 (A0A8J5WHS4)
  L-serine + hexadecanoyl-CoA + H(+) = 3-oxosphinganine + CO2 + CoA [RHEA:14761]

Pathway: sphingolipid metabolism (lipid metabolism) in Zizania palustris.
